Pathway: MAPK signaling pathway - fly - Daktulosphaira vitifoliae (grape phylloxera)
KEGG pathway dvt04013
Organism: Daktulosphaira vitifoliae (grape phylloxera) (Eukaryotes > Animals > Insects > other Insecta)
Genes are placed on KEGG's reference pathway by orthology. The organism may not use every step.
Class: Environmental Information Processing > Signal transduction

Interactions and regulation (reference wiring, genes placed by orthology)
* 126894541 [KEK1]/126905821 [KEK1] inhibits Egfr.
* Egfr activates Shc.
* Shc activates 126895152 [SOS].
* 126895152 [SOS] activates Ras85D.
* Ras85D activates 126893755 [BRAF].
* 126893755 [BRAF] binds 14-3-3zeta/126899327 [YWHAB_Q_Z].
* 126893755 [BRAF] phosphorylates Dsor1.
* Dsor1 phosphorylates rl.
* rl inhibits gro and aop by phosphorylation.
* gro represses expression of 126900886 [NR2E1]/126901591 [NR2E1].
* aop represses expression of 126906620 [PROX1].
* vap inhibits Ras85D.
* 126903015 [KRN] activates Egfr.
* 126901472 [PTPN11] activates drk.
* drk activates 126895152 [SOS].
* RasGAP1 inhibits Ras85D.
* mts dephosphorylates ksr and 126893755 [BRAF].
* ksr binds 14-3-3zeta/126899327 [YWHAB_Q_Z].
* msk activates rl.
* emb inhibits aop.
* sina binds ebi.
* sina activates eff.
* eff inhibits 126910412 [TTK] by ubiquitination.
* Src42A phosphorylates Dok.
* Dok activates Shark.
* Shark acts indirectly on msn.
* msn phosphorylates 126893851 [MAP3K9] and 126896009 [MAP3K7].
* msn binds Traf6.
* Traf6 binds 126896009 [MAP3K7].
* 126896009 [MAP3K7] phosphorylates 126900648 [MAP2K7] and Mkk4.
* Mkk4 phosphorylates bsk.
* bsk phosphorylates Jra.
* bsk inhibits aop by phosphorylation.
* aop represses expression of 126895949 [BMP4]/126896804 [BMP4], 126899088 [PFN]/126902786 [PFN] and puc.
* puc inhibits bsk by dephosphorylation.
* 126900648 [MAP2K7] phosphorylates bsk.
* 126893851 [MAP3K9] phosphorylates 126900648 [MAP2K7].
* Src64B phosphorylates Dok.
* Btk29A phosphorylates Dok.
* Mtl group (Mtl, 126904366 [RAC1], 126905463 [RAC1], 126906358 [RAC1]) activates msn and 126893851 [MAP3K9].
* Cka binds bsk, 126900648 [MAP2K7] and Jra.
* Jra induces expression of 126895949 [BMP4]/126896804 [BMP4], 126899088 [PFN]/126902786 [PFN] and puc.
* Ask1 phosphorylates lic.
* lic phosphorylates 126893572 [P38].
* 126893572 [P38] phosphorylates 126894358 [MEF2A]/126895220 [MEF2A].
* 126893572 [P38] indirectly induces expression of 126907584 [TBX2].
* 126894358 [MEF2A]/126895220 [MEF2A] induces expression of Sod2.
* 126896009 [MAP3K7] phosphorylates lic.
* 126893851 [MAP3K9] phosphorylates lic.
* 126895949 [BMP4]/126896804 [BMP4] activates 126896375 [BMPR1B].
* 126896375 [BMPR1B] acts indirectly on 126893572 [P38].

Genes
* tsl (126896209): torso-like protein [K12377]
* 126906742: torso-like protein [K12377]
* aos (126903069): protein giant-lens [K02104]
* 126903015: pro-neuregulin-3, membrane-bound isoform-like isoform X1 [K16691]
* Egfr (126894459): epidermal growth factor receptor isoform X1 [K04361; EC 2.7.10.1]
* 126894541: leucine-rich repeat-containing protein 24-like [K20230]
* 126905821: leucine-rich repeat-containing protein 4C-like [K20230]
* Shc (126895842): SHC-transforming protein 1 [K06279]
* drk (126903723): growth factor receptor-bound protein 2 [K04364]
* 126901472: tyrosine-protein phosphatase non-receptor type 11-like isoform X1 [K07293; EC 3.1.3.48]
* 126895152: protein son of sevenless-like [K03099]
* Ras85D (126895853): GTPase HRas [K07827]
* vap (126902301): ras GTPase-activating protein 1 [K04352]
* RasGAP1 (126895400): GTPase-activating protein isoform X1 [K12380]
* 126893755: raf homolog serine/threonine-protein kinase Raf [K04365; EC 2.7.11.1]
* 14-3-3zeta (126896198): 14-3-3 protein zeta isoform X1 [K16197]
* 126899327: 14-3-3 protein zeta-like [K16197]
* mts (126896010): serine/threonine-protein phosphatase 2A catalytic subunit alpha isoform [K04382; EC 3.1.3.16]
* ave (126908379): protein aveugle isoform X1 [K28209]
* ksr (126902703): kinase suppressor of Ras 2 [K18529; EC 2.7.11.1]
* Dsor1 (126903061): dual specificity mitogen-activated protein kinase kinase dSOR1 [K04368; EC 2.7.12.2]
* rl (126907307): mitogen-activated protein kinase 1 [K04371; EC 2.7.11.24]
* msk (126895878): importin-7 [K20223]
* 126900886: nuclear receptor subfamily 2 group E member 1-like [K08545]
* 126901591: protein dissatisfaction-like [K08545]
* gro (126910355): transducin-like enhancer protein 3-B [K04497]
* aop (126896287): ets DNA-binding protein pokkuri [K03211]
* emb (126905529): exportin-1 [K14290]
* 126910412: protein tramtrack, alpha isoform-like isoform X1 [K09237]
* sina (126908094): E3 ubiquitin-protein ligase SIAH1A [K04506; EC 2.3.2.27]
* ebi (126894133): F-box-like/WD repeat-containing protein TBL1XR1 [K04508]
* eff (126900528): ubiquitin-conjugating enzyme E2-17 kDa [K06689; EC 2.3.2.23]
* 126906620: homeobox protein prospero-like [K20211]
* Dok (126898980): docking protein 2 [K20234]
* Src42A (126893586): tyrosine-protein kinase Src42A [K08892; EC 2.7.10.2]
* Src64B (126901119): tyrosine-protein kinase Src64B [K05704; EC 2.7.10.2]
* Btk29A (126896676): tyrosine-protein kinase Btk29A isoform X1 [K07364; EC 2.7.10.2]
* Shark (126900966): tyrosine-protein kinase Shark [K17512; EC 2.7.10.2]
* msn (126904846): serine/threonine-protein kinase mig-15 isoform X1 [K08840; EC 2.7.11.1]
* Mtl (126902589): ras-related C3 botulinum toxin substrate 1 [K04392]
* 126904366: ras-like GTP-binding protein RhoL [K04392]
* 126905463: ras-related protein Rac1 [K04392]
* 126906358: ras-like GTP-binding protein RhoL isoform X1 [K04392]
* Traf6 (126900212): TNF receptor-associated factor 6 [K03175; EC 2.3.2.27]
* 126893851: mitogen-activated protein kinase kinase kinase 10-like isoform X1 [K04417; EC 2.7.11.25]
* 126896009: mitogen-activated protein kinase kinase kinase 7-like isoform X1 [K04427; EC 2.7.11.25]
* 126900648: dual specificity mitogen-activated protein kinase kinase 7-like [K04431; EC 2.7.12.2]
* Mkk4 (126894324): dual specificity mitogen-activated protein kinase kinase 4 isoform X1 [K04430; EC 2.7.12.2]
* bsk (126900827): stress-activated protein kinase JNK isoform X1 [K04440; EC 2.7.11.24]
* Cka (126901335): striatin-3 isoform X1 [K17608]
* Jra (126904292): transcription factor Jun [K04448]
* 126895949: protein decapentaplegic-like [K04662]
* 126896804: protein decapentaplegic-like [K04662]
* 126899088: profilin-like isoform X1 [K05759]
* 126902786: profilin-like [K05759]
* puc (126902991): dual specificity protein phosphatase 10 isoform X1 [K20216; EC 3.1.3.16, 3.1.3.48]
* 126896375: bone morphogenetic protein receptor type-1B-like [K13578; EC 2.7.11.30]
* Ask1 (126901471): mitogen-activated protein kinase kinase kinase 15 isoform X1 [K04426; EC 2.7.11.25]
* lic (126907754): dual specificity mitogen-activated protein kinase kinase 6 [K04432; EC 2.7.12.2]
* 126893572: mitogen-activated protein kinase p38b-like isoform X1 [K04441; EC 2.7.11.24]
* Duox (126908066): dual oxidase [K13411; EC 1.6.3.1, 1.11.1.-]
* 126907584: optomotor-blind protein-like isoform X1 [K10176]
* 126894358: uncharacterized protein LOC126894358 [K09260]
* 126895220: myocyte-specific enhancer factor 2-like isoform X1 [K09260]
* Sod2 (126905360): superoxide dismutase [Mn], mitochondrial [K04564; EC 1.15.1.1]
